Asparagine biosynthesis in Terrisporobacter hibernicus MCA3

Genome GCF_020809405.1 (Clostridia); 1 of 2 orthologous groups present.

- AsnA, Asparagine synthetase A (COG2502; EC 6.3.1.1): JW646_RS13890 (WP_228415479.1, 334 aa)
Not found in this genome: AsnB (COG0367)
